Pathway: RNA polymerase - Flavihumibacter rivuli
KEGG pathway flv03020
Organism: Flavihumibacter rivuli (Prokaryotes > Bacteria > Bacteroidota > Flavihumibacter)
The steps and any description are KEGG's general ones. This genome's genes are matched to them by orthology.
Only part of this genome's gene assignments is listed here.
Class: Genetic Information Processing > Transcription

[Genes]
  rpoB (KJS94_08030): DNA-directed RNA polymerase subunit beta [K03043; EC 2.7.7.6]
  rpoC (KJS94_07930): DNA-directed RNA polymerase subunit beta' [K03046; EC 2.7.7.6]
